Organism: Providencia rustigianii DSM 4541
Category: Metabolic
Propagated by homology from PW000793

Description:
E. coli is able to utilize L-ascorbate (vitamin C) as the sole source of carbon under anaerobic and aerobic conditions. Ascorbic acid in the cytoplasm is processed through a spontaneous reaction with a hydrogen ion and hydrogen peroxide, producing water, dehydroascorbic acid and ascorbic acid. Dehydroascorbic acid reacts with water spontaneously producing an isomer, dehydroascorbate (bicyclic form). The compound then loses a hydrogen ion resulting in a 2,3-Diketo-L-gulonate which is then reduced through a NADH dependent 2,3 diketo-L-gulonate reductase, releasing a NAD and 3-Dehydro-L-gulonate. 3-Dehydro-L-gulonate is phosphorylated through an ATP mediated L-xylulose/3-keto-L-gulonate kinase resulting in an ADP, hydrogen ion and a 3-Keto-L-gulonate 6 phosphate. L-ascorbate can also be imported and converted to L-ascorbate-6-phosphate by the L-ascorbate PTS transporter. L-ascorbate-6-phosphate reacts with a probable L-ascorbate-6-phosphate lactonase ulaG, resulting in a 3-keto-L-gulonate 6-phosphate. The compound 3-keto-L-gulonate 6-phosphate can then be processed aerobically or anaerobically. Aerobic: 3-keto-L-gulonate 6-phosphate is decarboxylated by a 3-keto-L-gulonate-6-phosphate decarboxylase ulaD, releasing carbon dioxide and L-xylulose-5-phosphate, which is then changed into an isomer by L-ribulose-5-phosphate 3-epimerase ulaE, resulting in L-ribulose 5-phosphate. The product also changes into a different isomer through a L-ribulose-5-phosphate 4-epimerase ulaF resulting in Xylulose 5-phosphate, which is finally used as part of the pentose phosphate pathway. Anaerobic: 3-keto-L-gulonate 6-phosphate is decarboxylated by 3-keto-L-gulonate 6-phosphate decarboxylase sgbH, releasing carbon dioxide and L-xylulose-5-phosphate, which is changed into an isomer by predicted L-xylulose 5-phosphate 3-epimerase, resulting in L-ribulose 5-phosphate. The product again changes into a different isomer through a L-ribulose-5-phosphate 4-epimerase resulting in Xylulose 5-phosphate. Xylulose 5-phosphate then continues as part of the pentose phosphate pathway. Expression of the ula regulon is regulated by the L-ascorbate 6-phosphate-binding repressor UlaR and by cAMP-CRP. Under aerobic conditions, metabolism of L-ascorbate is hindered by the special reactivity and toxicity of this compound in the presence of oxygen.

Reactions among these elements:
1. Hydrogen peroxide + Hydrogen Ion + 2 Ascorbic acid => Dehydroascorbic acid + Ascorbic acid + 2 Water
2. Dehydroascorbic acid => 2,3-Diketo-L-gulonate + Hydrogen Ion
3. Dehydroascorbic acid + Water => dehydroascorbate (bicyclic form)
4. dehydroascorbate (bicyclic form) => Hydrogen Ion + 2,3-Diketo-L-gulonate
5.  L-ribulose 5-phosphate => Xylulose 5-phosphate; enzyme: L-ribulose-5-phosphate 4-epimerase

Proteins:
Hydroxyacylglutathione hydrolase; Flagellar basal-body rod protein FlgG; L-ribulose-5-phosphate 4-epimerase; Phosphocarrier protein HPr

Genes in the diagram:
gloB, PROVRUST_06349, flgG, pyrF, araD, PROVRUST_06348, ptsH, PROVRUST_08134, PROVRUST_08133, PROVRUST_05257

Compounds and other labels in the diagram:
2,3-Diketo-L-gulonate; 3-Dehydro-L-gulonate; 3-keto-L-gulonate 6-phosphate; Adenosine diphosphate; Adenosine triphosphate; Ascorbic acid; Carbohydrate; Carbon dioxide; dehydroascorbate (bicyclic form); Dehydroascorbic acid; Hydrogen Ion; Hydrogen peroxide; L-ascorbate 6-phosphate;  L-ribulose 5-phosphate; L-xylulose -5-phosphate; NAD; NADH; Orotidine 5'-phosphate; Phosphate; Protein; Water; Xylulose 5-phosphate

Pathway: Ascorbate Metabolism (PW394446)